Glycerophospholipid metabolism in Eubacterium cellulosolvens 6 (part 1 of 2)
Subsystem of AGORA2 Eubacterium cellulosolvens 6, a genome-scale metabolic model of Eubacterium cellulosolvens 6, version 2.01. It holds 175 reactions and 21 genes.

1. 14-methyl-hexa-decanoyl-ACP[acyl-carrier-protein] transferase (AIHPDCOATA), EC 2.3.1.180
   14-methyl-hexa-decanoyl-ACP + CoA <=> acyl carrier protein + fa12coa,Anteiso-C17:0 CoA Anteisoheptadecanoyl-CoA  (cytosol)
   Genes: g.2673.peg.2171

2. 2-methylbutanoyl-CoA[acyl-carrier-protein] transferase (2MBCOATA), EC 2.3.1.180
   2-methylbutanoyl-CoA(4-) + acyl carrier protein <=> 2-methylbutanoyl-ACP,2-methylbutyryl-ACP + CoA  (cytosol)
   Genes: g.2673.peg.2171

3. 12-methyl-tetra-decanoyl-ACP[acyl-carrier-protein] transferase (AIPDCOATA), EC 2.3.1.180
   12-methyl-tetra-decanoyl-ACP + CoA <=> acyl carrier protein + fa4coa,Anteiso-C15:0 CoA Anteisopentadecanoyl-CoA  (cytosol)
   Genes: g.2673.peg.2171

4. 2-methylpropionyl-CoA[acyl-carrier-protein] transferase (IBCOATA), EC 2.3.1.180
   acyl carrier protein + isobutyryl-CoA(4-) <=> 2-methylpropionyl-ACP,isobutyryl-ACP + CoA  (cytosol)
   Genes: g.2673.peg.2171

5. 14-methyl-pentadecanoyl-ACP[acyl-carrier-protein] transferase (IHDCOATA), EC 2.3.1.180
   14-methyl-pentadecanoyl-ACP + CoA <=> acyl carrier protein + fa6coa,Iso-C16:0 CoA Isohexadecanoyl-CoA  (cytosol)
   Genes: g.2673.peg.2171

6. 15-methyl-hexa-decanoyl-ACP[acyl-carrier-protein] transferase (IHPDCOATA), EC 2.3.1.180
   15-methyl-hexa-decanoyl-ACP + CoA <=> acyl carrier protein + fa11coa, Iso-C17:0 CoA Isoheptadecanoyl-CoA  (cytosol)
   Genes: g.2673.peg.2171

7. 13-methyl-tetra-decanoyl-ACP[acyl-carrier-protein] transferase (IPDCOATA), EC 2.3.1.180
   13-methyl-tetra-decanoyl-ACP + CoA <=> acyl carrier protein + fa3coa,Iso-C15:0 CoA Isopentadecanoyl-CoA  (cytosol)
   Genes: g.2673.peg.2171

8. 12-methyl-tridecanoyl-ACP[acyl-carrier-protein] transferase (ITDCOATA), EC 2.3.1.180
   12-methyl-tridecanoyl-ACP + CoA <=> acyl carrier protein + fa1coa,Iso-C14:0 CoA Isotetradecanoyl-CoA  (cytosol)
   Genes: g.2673.peg.2171

9. 3-methylbutanoyl-CoA[acyl-carrier-protein] transferase (IVCOATA), EC 2.3.1.180
   acyl carrier protein + Isovaleryl-CoA <=> 3-methylbutanoyl-ACP,isovaleryl-ACP + CoA  (cytosol)
   Genes: g.2673.peg.2171

10. hexadecanoyl-ACP[acyl-carrier-protein] transferase (PMTCOATA), EC 2.3.1.180
   CoA + Palmitoyl-ACP (n-C16:0ACP) <=> acyl carrier protein + Palmitoyl-CoA (n-C16:0CoA)  (cytosol)
   Genes: g.2673.peg.2171

11. stearyl-ACP[acyl-carrier-protein] transferase (STCOATA), EC 2.3.1.180
   CoA + Octadecanoyl-ACP (n-C18:0ACP) <=> acyl carrier protein + Stearoyl-CoA (n-C18:0CoA)  (cytosol)
   Genes: g.2673.peg.2171

12. tetradecanoyl-ACP[acyl-carrier-protein] transferase (TDCOATA), EC 2.3.1.180
   CoA + Myristoyl-ACP (n-C14:0ACP) <=> acyl carrier protein + Tetradecanoyl-CoA (n-C14:0CoA)  (cytosol)
   Genes: g.2673.peg.2171

13. myristoyl-1-acylglycerol-3-phosphate O-acyltransferase (ACOAAGPAT140), EC 2.3.1.51
   1-tetradecanoyl-sn-glycerol 3-phosphate + Tetradecanoyl-CoA (n-C14:0CoA) => CoA + 1,2-ditetradecanoyl-sn-glycerol 3-phosphate  (cytosol)
   Genes: g.2673.peg.1168

14. CDP-diacylglycerol synthetase (n-C14:0) (DASYN140), EC 2.7.7.41
   CTP + H+ + 1,2-ditetradecanoyl-sn-glycerol 3-phosphate => CDP-1,2-ditetradecanoylglycerol + Diphosphate  (cytosol)
   Genes: g.2673.peg.2003

15. Phosphatidylglycerol synthase (n-C14:0) (PGSA140), EC 2.7.8.5
   CDP-1,2-ditetradecanoylglycerol + Glycerol 3-phosphate => CMP + H+ + Phosphatidylglycerophosphate (ditetradecanoyl, n-C14:0)  (cytosol)
   Genes: g.2673.peg.319

16. Phosphatidylserine syntase (n-C14:0) (PSSA140), EC 2.7.8.8
   CDP-1,2-ditetradecanoylglycerol + L-serine => CMP + H+ + phosphatidylserine (ditetradecanoyl, n-C14:0)  (cytosol)
   Genes: g.2673.peg.2409

17. Phosphatidylserine decarboxylase (n-C14:0) (PSD140), EC 4.1.1.65
   H+ + phosphatidylserine (ditetradecanoyl, n-C14:0) => CO2 + phosphatidylethanolamine (ditetradecanoyl, n-C14:0)  (cytosol)
   Genes: g.2673.peg.2137

18. stearoyl-1-acylglycerol-3-phosphate O-acyltransferase (ACOAAGPAT180), EC 2.3.1.51
   1-octadecanoyl-sn-glycerol 3-phosphate + Stearoyl-CoA (n-C18:0CoA) => CoA + 1,2-dioctadecanoyl-sn-glycerol 3-phosphate  (cytosol)
   Genes: g.2673.peg.1168

19. CDP-diacylglycerol synthetase (n-C18:0) (DASYN180), EC 2.7.7.41
   CTP + H+ + 1,2-dioctadecanoyl-sn-glycerol 3-phosphate => CDP-1,2-dioctadecanoylglycerol + Diphosphate  (cytosol)
   Genes: g.2673.peg.2003

20. Phosphatidylglycerol synthase (n-C18:0) (PGSA180), EC 2.7.8.5
   CDP-1,2-dioctadecanoylglycerol + Glycerol 3-phosphate => CMP + H+ + Phosphatidylglycerophosphate (dioctadecanoyl, n-C18:0)  (cytosol)
   Genes: g.2673.peg.319

21. phosphatidylglycerol phosphate phosphatase (n-C18:0) (PGPP180), EC 3.1.3.27
   H2O + Phosphatidylglycerophosphate (dioctadecanoyl, n-C18:0) => Phosphatidylglycerol (dioctadecanoyl, n-C18:0) + phosphate  (cytosol)

22. stearoyl-cardiolipin synthase (CLPNS180), EC 2.7.8.-
   2 Phosphatidylglycerol (dioctadecanoyl, n-C18:0) <=> cardiolipin (tetraoctadecanoyl, n-C18:0) + Glycerol  (cytosol)
   Genes: g.2673.peg.1028

23. myristoyl-cardiolipin synthase (CLPNS140), EC 2.7.8.-
   2 Phosphatidylglycerol (ditetradecanoyl, n-C14:0) <=> cardiolipin (tetratetradecanoyl, n-C14:0) + Glycerol  (cytosol)
   Genes: g.2673.peg.1028

24. palmitoyl-cardiolipin synthase (CLPNS160), EC 2.7.8.-
   2 Phosphatidylglycerol (dihexadecanoyl, n-C16:0) <=> cardiolipin (tetrahexadecanoyl, n-C16:0) + Glycerol  (cytosol)
   Genes: g.2673.peg.1028

25. anteisopentadecanoyl-cardiolipin synthase (CLPNSAI15), EC 2.7.8.-
   2 Phosphatidylglycerol (12-methyl-tetradecanoyl, anteiso-C15) <=> cardiolipin (12-methyl-tetradecanoyl, anteiso-C15) + Glycerol  (cytosol)
   Genes: g.2673.peg.1028

26. anteisoheptadecanoyl-cardiolipin synthase (CLPNSAI17), EC 2.7.8.-
   2 Phosphatidylglycerol (14-methyl-hexadecanoyl, anteiso-C17) <=> cardiolipin (14-methyl-hexadecanoyl, anteiso-C17) + Glycerol  (cytosol)
   Genes: g.2673.peg.1028

27. isotetradecanoyl-cardiolipin synthase (CLPNSI14), EC 2.7.8.-
   2 Phosphatidylglycerol (12-methyltridecanoyl, iso-C14) <=> cardiolipin (12-methyl-tridecanoyl, iso-C14) + Glycerol  (cytosol)
   Genes: g.2673.peg.1028

28. isopentadecanoyl-cardiolipin synthase (CLPNSI15), EC 2.7.8.-
   2 Phosphatidylglycerol (13-methyltetradecanoyl, iso-C15) <=> cardiolipin (13-methyl-tetradecanoyl, iso-C15) + Glycerol  (cytosol)
   Genes: g.2673.peg.1028

29. isohexadecanoyl-cardiolipin synthase (CLPNSI16), EC 2.7.8.-
   2 Phosphatidylglycerol (14-methylpentadecanoyl, iso-C16) <=> cardiolipin (14-methyl-pentadecanoyl, iso-C16) + Glycerol  (cytosol)
   Genes: g.2673.peg.1028

30. isoheptadecanoyl-cardiolipin synthase (CLPNSI17), EC 2.7.8.-
   2 Phosphatidylglycerol (15-methyl-hexadecanoyl, iso-C17) <=> cardiolipin (15-methyl-hexadecanoyl, iso-C17) + Glycerol  (cytosol)
   Genes: g.2673.peg.1028

31. Glycerol Kinase (GLYK), EC 2.7.1.30
   ATP + Glycerol => ADP + Glycerol 3-phosphate + H+  (cytosol)
   Genes: g.2673.peg.78

32. glycerol-3-phosphate acyltransferase (C12:0) (G3PAT120), EC 2.3.1.15
   Dodecanoyl-ACP (n-C12:0ACP) + Glycerol 3-phosphate => 1-acyl-sn-glycerol 3-phosphate(2-) + acyl carrier protein  (cytosol)
   Genes: g.2673.peg.2415 and g.2673.peg.1138

33. 1-tetradecanoyl-sn-glycerol 3-phosphate O-acyltransferase (n-C12:0) (AGPAT120), EC 2.3.1.51
   1-acyl-sn-glycerol 3-phosphate(2-) + Dodecanoyl-ACP (n-C12:0ACP) => acyl carrier protein + 1,2-didodecanoyl-sn-glycerol 3-phosphate  (cytosol)
   Genes: g.2673.peg.1168

34. CDP-diacylglycerol synthetase (n-C12:0) (DASYN120), EC 2.7.7.41
   CTP + H+ + 1,2-didodecanoyl-sn-glycerol 3-phosphate => CDP-1,2-didodecanoylglycerol + Diphosphate  (cytosol)
   Genes: g.2673.peg.2003

35. Phosphatidylglycerol synthase (n-C12:0) (PGSA120), EC 2.7.8.5
   CDP-1,2-didodecanoylglycerol + Glycerol 3-phosphate => CMP + H+ + Phosphatidylglycerophosphate (didodecanoyl, n-C12:0)  (cytosol)
   Genes: g.2673.peg.319

36. Phosphatidylserine syntase (n-C12:0) (PSSA120), EC 2.7.8.8
   CDP-1,2-didodecanoylglycerol + L-serine => CMP + H+ + phosphatidylserine (didodecanoyl, n-C12:0)  (cytosol)
   Genes: g.2673.peg.2409

37. Phosphatidylserine decarboxylase (n-C12:0) (PSD120), EC 4.1.1.65
   H+ + phosphatidylserine (didodecanoyl, n-C12:0) => CO2 + phosphatidylethanolamine (didodecanoyl, n-C12:0)  (cytosol)
   Genes: g.2673.peg.2137

38. Lysophospholipase L1 (2-acylglycerophosphotidate, n-C12:0) (LPLIPAL1A120), EC 3.1.1.5
   1-acyl-sn-glycerol 3-phosphate(2-) + H2O => laurate + Glycerol 3-phosphate + H+  (cytosol)
   Genes: g.2673.peg.2233

39. glycerol-3-phosphate acyltransferase (C14:0) (G3PAT140), EC 2.3.1.15
   Glycerol 3-phosphate + Myristoyl-ACP (n-C14:0ACP) => 1-tetradecanoyl-sn-glycerol 3-phosphate + acyl carrier protein  (cytosol)
   Genes: g.2673.peg.1138 and g.2673.peg.2415

40. 1-tetradecanoyl-sn-glycerol 3-phosphate O-acyltransferase (n-C14:0) (AGPAT140), EC 2.3.1.51
   1-tetradecanoyl-sn-glycerol 3-phosphate + Myristoyl-ACP (n-C14:0ACP) => acyl carrier protein + 1,2-ditetradecanoyl-sn-glycerol 3-phosphate  (cytosol)
   Genes: g.2673.peg.1168

41. Lysophospholipase L1 (2-acylglycerophosphotidate, n-C14:0) (LPLIPAL1A140), EC 3.1.1.5
   1-tetradecanoyl-sn-glycerol 3-phosphate + H2O => Glycerol 3-phosphate + H+ + tetradecanoate (n-C14:0)  (cytosol)
   Genes: g.2673.peg.2233

42. glycerol-3-phosphate acyltransferase (C14:1) (G3PAT141), EC 2.3.1.15
   Glycerol 3-phosphate + cis-tetradec-7-enoyl-[acyl-carrier protein] (n-C14:1) => 1-tetradec-7-enoyl-sn-glycerol 3-phosphate + acyl carrier protein  (cytosol)
   Genes: g.2673.peg.2415 and g.2673.peg.1138

43. 1-tetradec-7-enoyl-sn-glycerol 3-phosphate O-acyltransferase (n-C14:1) (AGPAT141), EC 2.3.1.51
   1-tetradec-7-enoyl-sn-glycerol 3-phosphate + cis-tetradec-7-enoyl-[acyl-carrier protein] (n-C14:1) => acyl carrier protein + 1,2-ditetradec-7-enoyl-sn-glycerol 3-phosphate  (cytosol)
   Genes: g.2673.peg.1168

44. CDP-diacylglycerol synthetase (n-C14:1) (DASYN141), EC 2.7.7.41
   CTP + H+ + 1,2-ditetradec-7-enoyl-sn-glycerol 3-phosphate => CDP-1,2-ditetradec-7-enoylglycerol + Diphosphate  (cytosol)
   Genes: g.2673.peg.2003

45. Phosphatidylglycerol synthase (n-C14:1) (PGSA141), EC 2.7.8.5
   CDP-1,2-ditetradec-7-enoylglycerol + Glycerol 3-phosphate => CMP + H+ + Phosphatidylglycerophosphate (ditetradec-7-enoyl, n-C14:1)  (cytosol)
   Genes: g.2673.peg.319

46. Phosphatidylserine syntase (n-C14:1) (PSSA141), EC 2.7.8.8
   CDP-1,2-ditetradec-7-enoylglycerol + L-serine => CMP + H+ + phosphatidylserine (ditetradec-7-enoyl, n-C14:1)  (cytosol)
   Genes: g.2673.peg.2409

47. Phosphatidylserine decarboxylase (n-C14:1) (PSD141), EC 4.1.1.65
   H+ + phosphatidylserine (ditetradec-7-enoyl, n-C14:1) => CO2 + phosphatidylethanolamine (ditetradec-7-enoyl, n-C14:1)  (cytosol)
   Genes: g.2673.peg.2137

48. Lysophospholipase L1 (2-acylglycerophosphotidate, n-C14:1) (LPLIPAL1A141), EC 3.1.1.5
   1-tetradec-7-enoyl-sn-glycerol 3-phosphate + H2O => Glycerol 3-phosphate + H+ + tetradecenoate (n-C14:1)  (cytosol)
   Genes: g.2673.peg.2233

49. glycerol-3-phosphate acyltransferase (C16:0) (G3PAT160), EC 2.3.1.15
   Glycerol 3-phosphate + Palmitoyl-ACP (n-C16:0ACP) => 1-hexadecanoyl-sn-glycerol 3-phosphate + acyl carrier protein  (cytosol)
   Genes: g.2673.peg.1138 and g.2673.peg.2415

50. palmitoyl-1-acylglycerol-3-phosphate O-acyltransferase (ACOAAGPAT160), EC 2.3.1.51
   1-hexadecanoyl-sn-glycerol 3-phosphate + Palmitoyl-CoA (n-C16:0CoA) => CoA + 1,2-dihexadecanoyl-sn-glycerol 3-phosphate  (cytosol)
   Genes: g.2673.peg.1168

51. CDP-diacylglycerol synthetase (n-C16:0) (DASYN160), EC 2.7.7.41
   CTP + H+ + 1,2-dihexadecanoyl-sn-glycerol 3-phosphate => CDP-1,2-dihexadecanoylglycerol + Diphosphate  (cytosol)
   Genes: g.2673.peg.2003

52. Phosphatidylglycerol synthase (n-C16:0) (PGSA160), EC 2.7.8.5
   CDP-1,2-dihexadecanoylglycerol + Glycerol 3-phosphate => CMP + H+ + Phosphatidylglycerophosphate (dihexadecanoyl, n-C16:0)  (cytosol)
   Genes: g.2673.peg.319

53. Phosphatidylserine syntase (n-C16:0) (PSSA160), EC 2.7.8.8
   CDP-1,2-dihexadecanoylglycerol + L-serine => CMP + H+ + phosphatidylserine (dihexadecanoyl, n-C16:0)  (cytosol)
   Genes: g.2673.peg.2409

54. Phosphatidylserine decarboxylase (n-C16:0) (PSD160), EC 4.1.1.65
   H+ + phosphatidylserine (dihexadecanoyl, n-C16:0) => CO2 + phosphatidylethanolamine (dihexadecanoyl, n-C16:0)  (cytosol)
   Genes: g.2673.peg.2137

55. 1-hexadecanoyl-sn-glycerol 3-phosphate O-acyltransferase (n-C16:0) (AGPAT160), EC 2.3.1.51
   1-hexadecanoyl-sn-glycerol 3-phosphate + Palmitoyl-ACP (n-C16:0ACP) => acyl carrier protein + 1,2-dihexadecanoyl-sn-glycerol 3-phosphate  (cytosol)
   Genes: g.2673.peg.1168

56. Lysophospholipase L1 (2-acylglycerophosphotidate, n-C16:0) (LPLIPAL1A160), EC 3.1.1.5
   1-hexadecanoyl-sn-glycerol 3-phosphate + H2O => Glycerol 3-phosphate + H+ + Hexadecanoate (n-C16:0)  (cytosol)
   Genes: g.2673.peg.2233

57. glycerol-3-phosphate acyltransferase (C16:1) (G3PAT161), EC 2.3.1.15
   Glycerol 3-phosphate + cis-hexadec-9-enoyl-[acyl-carrier protein] (n-C16:1) => 1-hexadec-9-enoyl-sn-glycerol 3-phosphate + acyl carrier protein  (cytosol)
   Genes: g.2673.peg.2415 and g.2673.peg.1138

58. 1-hexadec-7-enoyl-sn-glycerol 3-phosphate O-acyltransferase (n-C16:1) (AGPAT161), EC 2.3.1.51
   1-hexadec-9-enoyl-sn-glycerol 3-phosphate + cis-hexadec-9-enoyl-[acyl-carrier protein] (n-C16:1) => acyl carrier protein + 1,2-dihexadec-9-enoyl-sn-glycerol 3-phosphate  (cytosol)
   Genes: g.2673.peg.1168

59. CDP-diacylglycerol synthetase (n-C16:1) (DASYN161), EC 2.7.7.41
   CTP + H+ + 1,2-dihexadec-9-enoyl-sn-glycerol 3-phosphate => CDP-1,2-dihexadec-9-enoylglycerol + Diphosphate  (cytosol)
   Genes: g.2673.peg.2003

60. Phosphatidylglycerol synthase (n-C16:1) (PGSA161), EC 2.7.8.5
   CDP-1,2-dihexadec-9-enoylglycerol + Glycerol 3-phosphate => CMP + H+ + Phosphatidylglycerophosphate (dihexadec-9-enoyl, n-C16:1)  (cytosol)
   Genes: g.2673.peg.319

61. Phosphatidylserine syntase (n-C16:1) (PSSA161), EC 2.7.8.8
   CDP-1,2-dihexadec-9-enoylglycerol + L-serine => CMP + H+ + phosphatidylserine (dihexadec-9-enoyl, n-C16:1)  (cytosol)
   Genes: g.2673.peg.2409

62. Phosphatidylserine decarboxylase (n-C16:1) (PSD161), EC 4.1.1.65
   H+ + phosphatidylserine (dihexadec-9-enoyl, n-C16:1) => CO2 + phosphatidylethanolamine (dihexadec-9enoyl, n-C16:1)  (cytosol)
   Genes: g.2673.peg.2137

63. Lysophospholipase L1 (2-acylglycerophosphotidate, n-C16:1) (LPLIPAL1A161), EC 3.1.1.5
   1-hexadec-9-enoyl-sn-glycerol 3-phosphate + H2O => Glycerol 3-phosphate + H+ + Hexadecenoate (n-C16:1)  (cytosol)
   Genes: g.2673.peg.2233

64. glycerol-3-phosphate acyltransferase (C18:0) (G3PAT180), EC 2.3.1.15
   Glycerol 3-phosphate + Octadecanoyl-ACP (n-C18:0ACP) => 1-octadecanoyl-sn-glycerol 3-phosphate + acyl carrier protein  (cytosol)
   Genes: g.2673.peg.1138 and g.2673.peg.2415

65. 1-octadecanoyl-sn-glycerol 3-phosphate O-acyltransferase (n-C18:0) (AGPAT180), EC 2.3.1.51
   1-octadecanoyl-sn-glycerol 3-phosphate + Octadecanoyl-ACP (n-C18:0ACP) => acyl carrier protein + 1,2-dioctadecanoyl-sn-glycerol 3-phosphate  (cytosol)
   Genes: g.2673.peg.1168

66. Phosphatidate phosphatase (n-C18:0) (PAPA180), EC 3.1.3.4
   H2O + 1,2-dioctadecanoyl-sn-glycerol 3-phosphate => 1,2-Diacyl-sn-glycerol (dioctadecanoyl, n-C18:0) + phosphate  (cytosol)

67. diacylglycerol kinase (n-C18:0) (DAGK180), EC 2.7.1.107
   1,2-Diacyl-sn-glycerol (dioctadecanoyl, n-C18:0) + ATP => ADP + H+ + 1,2-dioctadecanoyl-sn-glycerol 3-phosphate  (cytosol)
   Genes: g.2673.peg.1843

68. Lysophospholipase L1 (2-acylglycerophosphotidate, n-C18:0) (LPLIPAL1A180), EC 3.1.1.5
   1-octadecanoyl-sn-glycerol 3-phosphate + H2O => Glycerol 3-phosphate + H+ + octadecanoate (n-C18:0)  (cytosol)
   Genes: g.2673.peg.2233

69. glycerol-3-phosphate acyltransferase (C18:1) (G3PAT181), EC 2.3.1.15
   Glycerol 3-phosphate + cis-octadec-11-enoyl-[acyl-carrier protein] (n-C18:1) => 1-octadec-11-enoyl-sn-glycerol 3-phosphate + acyl carrier protein  (cytosol)
   Genes: g.2673.peg.1138 and g.2673.peg.2415

70. 1-octadec-7-enoyl-sn-glycerol 3-phosphate O-acyltransferase (n-C18:1) (AGPAT181), EC 2.3.1.51
   1-octadec-11-enoyl-sn-glycerol 3-phosphate + cis-octadec-11-enoyl-[acyl-carrier protein] (n-C18:1) => acyl carrier protein + 1,2-dioctadec-11-enoyl-sn-glycerol 3-phosphate  (cytosol)
   Genes: g.2673.peg.1168

71. CDP-diacylglycerol synthetase (n-C18:1) (DASYN181), EC 2.7.7.41
   CTP + H+ + 1,2-dioctadec-11-enoyl-sn-glycerol 3-phosphate => CDP-1,2-dioctadec-11-enoylglycerol + Diphosphate  (cytosol)
   Genes: g.2673.peg.2003

72. Phosphatidylglycerol synthase (n-C18:1) (PGSA181), EC 2.7.8.5
   CDP-1,2-dioctadec-11-enoylglycerol + Glycerol 3-phosphate => CMP + H+ + Phosphatidylglycerophosphate (dioctadec-11-enoyl, n-C18:1)  (cytosol)
   Genes: g.2673.peg.319

73. Phosphatidylserine syntase (n-C18:1) (PSSA181), EC 2.7.8.8
   CDP-1,2-dioctadec-11-enoylglycerol + L-serine => CMP + H+ + phosphatidylserine (dioctadec-11-enoyl, n-C18:1)  (cytosol)
   Genes: g.2673.peg.2409

74. Phosphatidylserine decarboxylase (n-C18:1) (PSD181), EC 4.1.1.65
   H+ + phosphatidylserine (dioctadec-11-enoyl, n-C18:1) => CO2 + phosphatidylethanolamine (dioctadec-11-enoyl, n-C18:1)  (cytosol)
   Genes: g.2673.peg.2137

75. Lysophospholipase L1 (2-acylglycerophosphotidate, n-C18:1) (LPLIPAL1A181), EC 3.1.1.5
   1-octadec-11-enoyl-sn-glycerol 3-phosphate + H2O => Glycerol 3-phosphate + H+ + octadecenoate (n-C18:1)  (cytosol)
   Genes: g.2673.peg.2233

76. anteisopentadecanoyl-glycerol-3-phosphate O-acyltransferase (G3PATAI15), EC 2.3.1.15
   fa4coa,Anteiso-C15:0 CoA Anteisopentadecanoyl-CoA + Glycerol 3-phosphate + H+ => 1-anteisopentadecanoyl-sn-glycerol 3-phosphate (12-methyl-tetradecanoyl, anteiso-C15) + CoA  (cytosol)
   Genes: g.2673.peg.2415 and g.2673.peg.1138

77. anteisopentadecanoyl-1-acylglycerol-3-phosphate O-acyltransferase (ACOAAGPATAI15), EC 2.3.1.51
   1-anteisopentadecanoyl-sn-glycerol 3-phosphate (12-methyl-tetradecanoyl, anteiso-C15) + fa4coa,Anteiso-C15:0 CoA Anteisopentadecanoyl-CoA => CoA + H+ + 1,2-dianteisopentadecanoyl-sn-glycerol 3-phosphate (12-methyl-tetradecanoyl, anteiso-C15)  (cytosol)
   Genes: g.2673.peg.1168

78. anteisopentadecanoyl-phosphatidate cytidylyltransferase (DASYNAI15), EC 2.7.7.41
   CTP + H+ + 1,2-dianteisopentadecanoyl-sn-glycerol 3-phosphate (12-methyl-tetradecanoyl, anteiso-C15) => CDP-1,2-dianteisopentadecanoylglycerol (12-methyl-tetradecanoyl, anteiso-C15) + Diphosphate  (cytosol)
   Genes: g.2673.peg.2003

79. anteisopentadecanoyl-CDPdiacylglycerolsn-glycerol-3-phosphate 3-phosphatidyltransferase (PGSAAI15), EC 2.7.8.5
   CDP-1,2-dianteisopentadecanoylglycerol (12-methyl-tetradecanoyl, anteiso-C15) + Glycerol 3-phosphate => CMP + H+ + Phosphatidylglycerophosphate (12-methyl-tetradecanoyl, anteiso-C15)  (cytosol)
   Genes: g.2673.peg.319

80. anteisopentadecanoyl-CDPdiacylglycerol-serine O-phosphatidyltransferase (PSSAAI15), EC 2.7.8.8
   CDP-1,2-dianteisopentadecanoylglycerol (12-methyl-tetradecanoyl, anteiso-C15) + L-serine => CMP + H+ + Phosphatidylserine (12-methyl-tetradecanoyl, anteiso-C15)  (cytosol)
   Genes: g.2673.peg.2409

81. anteisopentadecanoyl-phosphatidylserine decarboxylase (PSDAI15), EC 4.1.1.65
   H+ + Phosphatidylserine (12-methyl-tetradecanoyl, anteiso-C15) => CO2 + Phosphatidylethanolamine (12-methyl-tetradecanoyl, anteiso-C15)  (cytosol)
   Genes: g.2673.peg.2137

82. anteisoheptadecanoyl-glycerol-3-phosphate O-acyltransferase (G3PATAI17), EC 2.3.1.15
   fa12coa,Anteiso-C17:0 CoA Anteisoheptadecanoyl-CoA + Glycerol 3-phosphate => 1-anteisoheptadecanoyl-sn-glycerol 3-phosphate (14-methyl-hexadecanoyl, anteiso-C17) + CoA  (cytosol)
   Genes: g.2673.peg.2415 and g.2673.peg.1138

83. anteisoheptadecanoyl-1-acylglycerol-3-phosphate O-acyltransferase (ACOAAGPATAI17), EC 2.3.1.51
   1-anteisoheptadecanoyl-sn-glycerol 3-phosphate (14-methyl-hexadecanoyl, anteiso-C17) + fa12coa,Anteiso-C17:0 CoA Anteisoheptadecanoyl-CoA => CoA + 1,2-dianteisoheptadecanoyl-sn-glycerol 3-phosphate (14-methyl-hexadecanoyl, anteiso-C17)  (cytosol)
   Genes: g.2673.peg.1168

84. anteisoheptadecanoyl-phosphatidate cytidylyltransferase (DASYNAI17), EC 2.7.7.41
   CTP + H+ + 1,2-dianteisoheptadecanoyl-sn-glycerol 3-phosphate (14-methyl-hexadecanoyl, anteiso-C17) => CDP-1,2-dianteisoheptadecanoylglycerol (14-methyl-hexadecanoyl, anteiso-C17) + Diphosphate  (cytosol)
   Genes: g.2673.peg.2003

85. anteisoheptadecanoyl-CDPdiacylglycerolsn-glycerol-3-phosphate 3-phosphatidyltransferase (PGSAAI17), EC 2.7.8.5
   CDP-1,2-dianteisoheptadecanoylglycerol (14-methyl-hexadecanoyl, anteiso-C17) + Glycerol 3-phosphate => CMP + H+ + Phosphatidylglycerophosphate (14-methyl-hexadecanoyl, anteiso-C17)  (cytosol)
   Genes: g.2673.peg.319

86. anteisoheptadecanoyl-Phosphatidylglycerophosphate phosphohydrolase (PGPPAI17), EC 3.1.3.27
   H2O + Phosphatidylglycerophosphate (14-methyl-hexadecanoyl, anteiso-C17) => Phosphatidylglycerol (14-methyl-hexadecanoyl, anteiso-C17) + phosphate  (cytosol)

87. anteisoheptadecanoyl-CDPdiacylglycerol-serine O-phosphatidyltransferase (PSSAAI17), EC 2.7.8.8
   CDP-1,2-dianteisoheptadecanoylglycerol (14-methyl-hexadecanoyl, anteiso-C17) + L-serine => CMP + H+ + Phosphatidylserine (14-methyl-hexadecanoyl, anteiso-C17)  (cytosol)
   Genes: g.2673.peg.2409

88. anteisoheptadecanoyl-phosphatidylserine decarboxylase (PSDAI17), EC 4.1.1.65
   H+ + Phosphatidylserine (14-methyl-hexadecanoyl, anteiso-C17) => CO2 + Phosphatidylethanolamine (14-methyl-hexadecanoyl, anteiso-C17)  (cytosol)
   Genes: g.2673.peg.2137

89. anteisoheptadecanoyl-phosphatidic acid phosphatase (PAAI17P), EC 3.1.3.4
   H2O + 1,2-dianteisoheptadecanoyl-sn-glycerol 3-phosphate (14-methyl-hexadecanoyl, anteiso-C17) => 1,2-Dianteisoheptadecanoyl-sn-glycerol + phosphate  (cytosol)

90. anteisoheptadecanoyl-UDP-glucosyltransferase (monoglucosyl) (AIHDUDPMG)
   1,2-Dianteisoheptadecanoyl-sn-glycerol + UDPglucose <=> H+ + Monoglucosyl-1,2 dianteisoheptadecanoylglycerol + UDP  (cytosol)